Organism: Cenchrus purpureus
Source: MapMan bin assignment (PLAZA 5.0)

UBP deubiquitinase activities (55):
GWHGAORA008888, GWHGAORA007867, GWHGAORA037041, GWHGAORA007649, GWHGAORA031438, GWHGAORA003537, GWHGAORA026520, GWHGAORA034599, GWHGAORA036701, GWHGAORA016034, GWHGAORA029255, GWHGAORA053334, GWHGAORA014658, GWHGAORA063370, GWHGAORA054866, GWHGAORA046759, GWHGAORA063361, GWHGAORA017101, GWHGAORA047902, GWHGAORA061660, GWHGAORA025602, GWHGAORA010154, GWHGAORA021057, GWHGAORA061846, GWHGAORA057211,
GWHGAORA043529, GWHGAORA043645, GWHGAORA005866, GWHGAORA032691, GWHGAORA024114, GWHGAORA015964, GWHGAORA064400, GWHGAORA023015, GWHGAORA034568, GWHGAORA022739, GWHGAORA048180, GWHGAORA046717, GWHGAORA023592, GWHGAORA029260, GWHGAORA028711, GWHGAORA044972, GWHGAORA061103, GWHGAORA058954, GWHGAORA012097, GWHGAORA037053, GWHGAORA049852, GWHGAORA013787, GWHGAORA001425, GWHGAORA034569, GWHGAORA059527,
GWHGAORA013667, GWHGAORA011018, GWHGAORA038506, GWHGAORA001845, GWHGAORA059017

OTU deubiquitinase activities (34):
GWHGAORA015456, GWHGAORA063569, GWHGAORA023182, GWHGAORA020148, GWHGAORA036885, GWHGAORA037131, GWHGAORA057316, GWHGAORA006973, GWHGAORA061600, GWHGAORA011938, GWHGAORA030553, GWHGAORA012149, GWHGAORA064560, GWHGAORA050472, GWHGAORA063552, GWHGAORA025823, GWHGAORA050466, GWHGAORA007705, GWHGAORA010145, GWHGAORA059056, GWHGAORA061295, GWHGAORA015479, GWHGAORA020914, GWHGAORA048774, GWHGAORA030561,
GWHGAORA055399, GWHGAORA023066, GWHGAORA012157, GWHGAORA029142, GWHGAORA048082, GWHGAORA048997, GWHGAORA058425, GWHGAORA045837, GWHGAORA027050

UCH deubiquitinase activities (16):
GWHGAORA021988, GWHGAORA033602, GWHGAORA012377, GWHGAORA041272, GWHGAORA037329, GWHGAORA060047, GWHGAORA063532, GWHGAORA041579, GWHGAORA020888, GWHGAORA061169, GWHGAORA060081, GWHGAORA025851, GWHGAORA024686, GWHGAORA033648, GWHGAORA062518, GWHGAORA021965

MapMan bin: Protein homeostasis > ubiquitin-proteasome system > ubiquitin-fold protein deconjugation > ubiquitin deconjugation
Identifier: 19.2.3.1
Parent bin: Protein homeostasis > ubiquitin-proteasome system > ubiquitin-fold protein deconjugation
Child terms with annotated genes: Protein homeostasis > ubiquitin-proteasome system > ubiquitin-fold protein deconjugation > ubiquitin deconjugation > UBP deubiquitinase activities (55); Protein homeostasis > ubiquitin-proteasome system > ubiquitin-fold protein deconjugation > ubiquitin deconjugation > OTU deubiquitinase activities (34); Protein homeostasis > ubiquitin-proteasome system > ubiquitin-fold protein deconjugation > ubiquitin deconjugation > UCH deubiquitinase activities (16)
